Organism: Cenchrus purpureus
Source: MapMan bin assignment (PLAZA 5.0)

Genes assigned to this bin (2):
- GWHGAORA004577
- GWHGAORA039431

MapMan bin: RNA biosynthesis > RNA polymerase II-dependent transcription > transcription initiation > TFIIh basal transcription factor complex > core module > component RAD3/XPD
Identifier: 15.3.3.5.1.1
Parent bin: RNA biosynthesis > RNA polymerase II-dependent transcription > transcription initiation > TFIIh basal transcription factor complex > core module
